Organism: Anopheles darlingi. Proteins placed by automatic annotation (unreviewed entries).

Member: leukotriene-A4 hydrolase (EC 3.3.2.6). Genes: ADAC000867 (W5JVF8)
  leukotriene A4 + H2O = leukotriene B4 [RHEA:22324]

Pathway: leukotriene B4 biosynthesis (lipid metabolism) in Anopheles darlingi.
